# Idiopathic Basal Ganglia Calcification 11

Organism: Mus musculus
Source: Rat Genome Database disease ontology annotations
Evidence codes: ISO sequence orthology

A condition characterized by brain calcifications associated with variable neurologic phenotypes ranging from infantile-onset progressive generalized dystonia and spasticity to adult-onset ataxia and cognitive impairment. Caused by homozygous mutation in the RRP12 gene on chromosome 10q24.

Genes annotated directly (1):
- Rrp12 (ribosomal RNA processing 12 homolog): ISO from ClinVar; ISO from OMIM

Identifier: DOID:9009444
Synonyms: BASAL GANGLIA CALCIFICATION, IDIOPATHIC, 11, AUTOSOMAL RECESSIVE; IBGC11
Parent terms: is a basal ganglia calcification
